Lipid metabolism > glycerolipid biosynthesis > phosphatidylethanolamine > mitochondrial phosphatidylserine decarboxylation pathway > phosphatidylserine-transfer-dependent route > UPS2-Mdm35 phospholipid transfer complex
Schrenkiella parvula, MapMan bin assignment (PLAZA 5.0)

Identifier: 5.2.4.3.1.1
Parent bin: Lipid metabolism > glycerolipid biosynthesis > phosphatidylethanolamine > mitochondrial phosphatidylserine decarboxylation pathway > phosphatidylserine-transfer-dependent route
Child terms with annotated genes: Lipid metabolism > glycerolipid biosynthesis > phosphatidylethanolamine > mitochondrial phosphatidylserine decarboxylation pathway > phosphatidylserine-transfer-dependent route > UPS2-Mdm35 phospholipid transfer complex > component UPS2 (1); Lipid metabolism > glycerolipid biosynthesis > phosphatidylethanolamine > mitochondrial phosphatidylserine decarboxylation pathway > phosphatidylserine-transfer-dependent route > UPS2-Mdm35 phospholipid transfer complex > component Mdm35 (1)

Lipid metabolism > glycerolipid biosynthesis > phosphatidylethanolamine > mitochondrial phosphatidylserine decarboxylation pathway > phosphatidylserine-transfer-dependent route > UPS2-Mdm35 phospholipid transfer complex > component UPS2 (1):
Sp6g30910

Lipid metabolism > glycerolipid biosynthesis > phosphatidylethanolamine > mitochondrial phosphatidylserine decarboxylation pathway > phosphatidylserine-transfer-dependent route > UPS2-Mdm35 phospholipid transfer complex > component Mdm35 (1):
Sp7g30850
